A KEGG organism pathway
Organism: Campylobacter iguaniorum (Prokaryotes > Bacteria > Campylobacterota > Campylobacter)
Projected from a reference pathway through KEGG orthologs, so not all of it need apply to this organism.

[Reaction sequence 1 (genes listed for only part of it)]
1. UDP-N-acetyl-alpha-D-glucosamine => UDP-3-O-(3-hydroxytetradecanoyl)-N-acetylglucosamine. (3R)-3-Hydroxytetradecanoyl-[acyl-carrier protein] + UDP-N-acetyl-alpha-D-glucosamine <=> Acyl-carrier protein + UDP-3-O-(3-hydroxytetradecanoyl)-N-acetylglucosamine (R04567, EC 2.3.1.129). Catalysed by UDP-N-acetylglucosamine acyltransferase: lpxA (CIG1485E_0326).
2. UDP-3-O-(3-hydroxytetradecanoyl)-N-acetylglucosamine => UDP-3-O-(3-hydroxytetradecanoyl)-D-glucosamine. UDP-3-O-(3-hydroxytetradecanoyl)-N-acetylglucosamine + H2O <=> UDP-3-O-(3-hydroxytetradecanoyl)-D-glucosamine + Acetate (R04587, EC 3.5.1.108). Catalysed by UDP-3-O-[3-hydroxymyristoyl] N-acetylglucosamine deacetylase: lpxC (CIG1485E_0373).
3. UDP-3-O-(3-hydroxytetradecanoyl)-D-glucosamine => UDP-2,3-bis(3-hydroxytetradecanoyl)glucosamine. UDP-3-O-(3-hydroxytetradecanoyl)-D-glucosamine + (3R)-3-Hydroxytetradecanoyl-[acyl-carrier protein] <=> UDP-2,3-bis(3-hydroxytetradecanoyl)glucosamine + Acyl-carrier protein (R04550, EC 2.3.1.191). Catalysed by UDP-3-O-[3-hydroxymyristoyl] glucosamine N-acyltransferase: lpxD (CIG1485E_1057).
4. UDP-2,3-bis(3-hydroxytetradecanoyl)glucosamine => Lipid X. UDP-2,3-bis(3-hydroxytetradecanoyl)glucosamine + H2O <=> UMP + Lipid X (R04549, EC 3.6.1.54). Catalysed by UDP-2,3-diacylglucosamine hydrolase: lpxH (CIG1485E_0343).
5. UDP-2,3-bis(3-hydroxytetradecanoyl)glucosamine + Lipid X => Lipid A disaccharide. UDP-2,3-bis(3-hydroxytetradecanoyl)glucosamine + Lipid X <=> UDP + Lipid A disaccharide (R04606, EC 2.4.1.182). Catalysed by lipid-A-disaccharide synthase: lpxB (CIG1485E_0337).
6. Lipid A disaccharide => 2,3,2'3'-Tetrakis(3-hydroxytetradecanoyl)-D-glucosaminyl-1,6-beta-D-glucosamine 1,4'-bisphosphate. ATP + Lipid A disaccharide <=> ADP + 2,3,2'3'-Tetrakis(3-hydroxytetradecanoyl)-D-glucosaminyl-1,6-beta-D-glucosamine 1,4'-bisphosphate (R04657, EC 2.7.1.130). Catalysed by tetraacyldisaccharide 4'-kinase: lpxK (CIG1485E_1126).
7. 2,3,2'3'-Tetrakis(3-hydroxytetradecanoyl)-D-glucosaminyl-1,6-beta-D-glucosamine 1,4'-bisphosphate => 3-Deoxy-D-manno-octulosonyl-lipid IV(A). 2,3,2'3'-Tetrakis(3-hydroxytetradecanoyl)-D-glucosaminyl-1,6-beta-D-glucosamine 1,4'-bisphosphate + CMP-3-deoxy-D-manno-octulosonate <=> 3-Deoxy-D-manno-octulosonyl-lipid IV(A) + CMP (R04658, EC 2.4.99.12). Catalysed by 3-deoxy-D-manno-octulosonic-acid transferase: kdtA (CIG1485E_0740).
8. 3-Deoxy-D-manno-octulosonyl-lipid IV(A) => KDO2-lipid IVA. 3-Deoxy-D-manno-octulosonyl-lipid IV(A) + CMP-3-deoxy-D-manno-octulosonate <=> KDO2-lipid IVA + CMP (R05074, EC 2.4.99.13). Catalysed by 3-deoxy-D-manno-octulosonic-acid transferase: kdtA.
9. KDO2-lipid IVA => Lauroyl-KDO2-lipid IV(A). Dodecanoyl-[acyl-carrier protein] + KDO2-lipid IVA <=> Lauroyl-KDO2-lipid IV(A) + Acyl-carrier protein (R05146, EC 2.3.1.241). Catalysed by Kdo2-lipid IVA lauroyltransferase/acyltransferase: waaM (CIG1485E_1406).
10. Lauroyl-KDO2-lipid IV(A) => KDO2-lipid A. Reaction R05075. No gene is listed for this step.

[Further reactions]
  1-Dephospho-KDO2-lipid A => 1-PEtN-KDO2-lipid A. Phosphatidylethanolamine + 1-Dephospho-KDO2-lipid A <=> Diacylglycerol + 1-PEtN-KDO2-lipid A (R12202, EC 2.7.8.43). Catalysed by lipid A ethanolaminephosphotransferase: eptC (CIG1485E_1609).
  KDO2-lipid A => KDO2-lipid A 1-(2-aminoethyl diphosphate). Phosphatidylethanolamine + KDO2-lipid A <=> Diacylglycerol + KDO2-lipid A 1-(2-aminoethyl diphosphate) (R11555, EC 2.7.8.43). Catalysed by lipid A ethanolaminephosphotransferase: eptC.
  KDO2-lipid A 1-(2-aminoethyl diphosphate) => KDO2-lipid A 1,4'-bis(2-aminoethyl diphosphate). Phosphatidylethanolamine + KDO2-lipid A 1-(2-aminoethyl diphosphate) <=> Diacylglycerol + KDO2-lipid A 1,4'-bis(2-aminoethyl diphosphate) (R11557, EC 2.7.8.43). Catalysed by lipid A ethanolaminephosphotransferase: eptC.
  D-Arabinose 5-phosphate => 3-Deoxy-D-manno-octulosonate 8-phosphate. 3-Deoxy-D-manno-octulosonate 8-phosphate + Orthophosphate <=> Phosphoenolpyruvate + D-Arabinose 5-phosphate + H2O (R03254, EC 2.5.1.55). Catalysed by 2-dehydro-3-deoxyphosphooctonate aldolase (KDO 8-P synthase): kdsA (CIG1485E_1348).
  3-Deoxy-D-manno-octulosonate 8-phosphate => 3-Deoxy-D-manno-octulosonate. 3-Deoxy-D-manno-octulosonate 8-phosphate + H2O <=> 3-Deoxy-D-manno-octulosonate + Orthophosphate (R03350, EC 3.1.3.45). Catalysed by 3-deoxy-D-manno-octulosonate 8-phosphate phosphatase (KDO 8-P phosphatase): kdsC (CIG1485E_1231).
  3-Deoxy-D-manno-octulosonate => CMP-3-deoxy-D-manno-octulosonate. CTP + 3-Deoxy-D-manno-octulosonate <=> Diphosphate + CMP-3-deoxy-D-manno-octulosonate (R03351, EC 2.7.7.38). Catalysed by 3-deoxy-manno-octulosonate cytidylyltransferase (CMP-KDO synthetase): kdsB (CIG1485E_1130).
  Octadecanoyl-[acyl-carrier protein] + H. pylori KDO2-lipid IVA <=> Stearoyl-KDO2-lipid IVA + Acyl-carrier protein (R12193, EC 2.3.1.-). Catalysed by Kdo2-lipid IVA lauroyltransferase/acyltransferase: waaM.
  D-Arabinose 5-phosphate <=> D-Ribulose 5-phosphate (R01530, EC 5.3.1.13). Catalysed by arabinose-5-phosphate isomerase: kpsF (CIG1485E_1705).
  3-Deoxy-D-manno-octulosonyl-lipid IV(A) + CMP-3-deoxy-D-manno-octulosonate <=> Di[3-deoxy-D-manno-octulosonyl]-lipid IV(A) + CMP (R06285, EC 2.4.99.13). Catalysed by 3-deoxy-D-manno-octulosonic-acid transferase: kdtA.

[Other genes on the map]
  CIG1485E_1409: hypothetical membrane protein, O antigen ligase family [K02847; EC 2.4.99.26]

This pathway is Lipopolysaccharide biosynthesis - Campylobacter iguaniorum.
KEGG pathway caj00540
Class: Metabolism > Glycan biosynthesis and metabolism
